Organism: Rattus norvegicus (translated from human by orthology)
Evidence: text mining, prediction, high-throughput screens or automatic expansion of pathway diagrams; not curated as such by hand

Text-mined or predicted regulation:
A0A8I5ZMQ8 regulates transcription of [this gene product] [PAZAR, DoRothEA confidence D; PMID 21795385]

Target: Pramel36
Identifier: D4A6V4